L-phenylalanine degradation II (anaerobic) in Candidatus Merdicola faecigallinarum
Subsystem of Merdicola_faecigallinarum_corn_gapFilled_adapted (ParkinsonLab/Chicken_microbiome), a genome-scale metabolic model of Candidatus Merdicola faecigallinarum. It holds 3 reactions and 1 gene.

- 2-Oxoglutarate + L-Tryptophan <-> L-Glutamate + Indolepyruvate in the cytosol. L-Tryptophan:2-oxoglutarate aminotransferase (EC 2.6.1.1, 2.6.1.57, 2.6.1.27), encoded by k141_181_36255_35191.
- 2-Oxoglutarate + L-Phenylalanine <-> L-Glutamate + Phenylpyruvate in the cytosol. L-Phenylalanine:2-oxoglutarate aminotransferase (EC 2.6.1.1, 2.6.1.57, 2.6.1.27), encoded by k141_181_36255_35191.
- 2-Oxoglutarate + 5-Hydroxy-L-tryptophan <-> L-Glutamate + 5-Hydroxyindolepyruvate in the cytosol. 5-Hydroxy-L-tryptophan:2-oxoglutarate aminotransferase (EC 2.6.1.1, 2.6.1.57, 2.6.1.27), encoded by k141_181_36255_35191.